MapMan bin: Cell cycle organisation > DNA replication > preinitiation > helicase loading factor (CDC6)
Species: Durio zibethinus
Database: MapMan bin assignment (PLAZA 5.0)
Identifier: 13.2.1.4
Parent bin: Cell cycle organisation > DNA replication > preinitiation

Genes assigned to this bin (2):
- Duzib168G2233
- Duzib170G0663
